Glycogen biosynthesis in Halovulum dunhuangense

Class: Glycan biosynthesis. Proteins placed by automatic annotation (unreviewed entries).

Member: glucose-1-phosphate adenylyltransferase (EC 2.7.7.27). Genes: glgC (HMH01_11130, A0A849L3T2)
  alpha-D-glucose 1-phosphate + ATP + H(+) = ADP-alpha-D-glucose + diphosphate [RHEA:12120]
Member: starch synthase (EC 2.4.1.21). Genes: glgA (HMH01_11125, A0A849L3L6)
  [(1->4)-alpha-D-glucosyl](n) + ADP-alpha-D-glucose = [(1->4)-alpha-D-glucosyl](n+1) + ADP + H(+) [RHEA:18189]
Other members. Genes: glgB (HMH01_11135, A0A849L448)
